RNA biosynthesis > RNA polymerase III-dependent transcription > TFIIIc transcription factor complex > promotor-binding component TFC3
Spirodela polyrhiza, MapMan bin assignment (MapMan store resource 545)

Identifier: 15.4.4.3
Parent bin: RNA biosynthesis > RNA polymerase III-dependent transcription > TFIIIc transcription factor complex

Genes assigned to this bin (1):
- spipo31g0000900
